Phosphatidylglycerol biosynthesis in Sphaceloma murrayae

Class: Phospholipid metabolism. Proteins placed by automatic annotation (unreviewed entries).

Sub-pathway: phosphatidylglycerol from CDP-diacylglycerol
Step 1 of 2: CDP-diacylglycerol--glycerol-3-phosphate 1-phosphatidyltransferase (EC 2.7.8.5). Genes: CAC42_813 (A0A2K1QK62)
  a CDP-1,2-diacyl-sn-glycerol + sn-glycerol 3-phosphate = a 1,2-diacyl-sn-glycero-3-phospho-(1'-sn-glycero-3'-phosphate) + CMP + H(+) [RHEA:12593]
